# Vesicle trafficking > post-Golgi trafficking > clathrin coated vesicle (CCV) machinery > TPLATE cargo co-adaptor complex > component CAP1/ECA4

Organism: Davidia involucrata
Source: MapMan bin assignment (PLAZA 5.0)

Genes assigned to this bin (3):
- Dinv08639
- Dinv36491
- Dinv30130

Identifier: 22.3.1.7.6
Parent bin: Vesicle trafficking > post-Golgi trafficking > clathrin coated vesicle (CCV) machinery > TPLATE cargo co-adaptor complex
